Thiamine diphosphate biosynthesis in Roseovarius aestuarii

Class: Cofactor biosynthesis. Proteins placed by automatic annotation (unreviewed entries).

Sub-pathway: thiamine phosphate from 4-amino-2-methyl-5-diphosphomethylpyrimidine and 4-methyl-5-(2-phosphoethyl)-thiazole
Step 1 of 1: thiamine phosphate synthase (EC 2.5.1.3). Genes: thiE (ROA7745_01482, A0A1X7BPW6)
  4-methyl-5-(2-phosphooxyethyl)-thiazole + 4-amino-2-methyl-5-(diphosphooxymethyl)pyrimidine + H(+) = thiamine phosphate + diphosphate [RHEA:22328]
  2-[(2R,5Z)-2-carboxy-4-methylthiazol-5(2H)-ylidene]ethyl phosphate + 4-amino-2-methyl-5-(diphosphooxymethyl)pyrimidine + 2 H(+) = thiamine phosphate + CO2 + diphosphate [RHEA:47844]
  2-(2-carboxy-4-methylthiazol-5-yl)ethyl phosphate + 4-amino-2-methyl-5-(diphosphooxymethyl)pyrimidine + 2 H(+) = thiamine phosphate + CO2 + diphosphate [RHEA:47848]

Not placed at a step:
Member: phosphomethylpyrimidine synthase (EC 4.1.99.17). Genes: thiC (ROA7745_01478, A0A1X7BPZ4)
  5-amino-1-(5-phospho-beta-D-ribosyl)imidazole + S-adenosyl-L-methionine = 4-amino-2-methyl-5-(phosphooxymethyl)pyrimidine + CO + 5'-deoxyadenosine + formate + L-methionine + 3 H(+) [RHEA:24840]
Member: thiazole synthase (EC 2.8.1.10). Genes: thiG (ROA7745_01481, A0A1X7BQ51)
  [ThiS sulfur-carrier protein]-C-terminal-Gly-aminoethanethioate + 2-iminoacetate + 1-deoxy-D-xylulose 5-phosphate = [ThiS sulfur-carrier protein]-C-terminal Gly-Gly + 2-[(2R,5Z)-2-carboxy-4-methylthiazol-5(2H)-ylidene]ethyl phosphate + 2 H2O + H(+) [RHEA:26297]
Other members. Genes: thiD (ROA7745_01484, A0A1X7BPZ3)
